Organism: Terrabacter aerolatus. Proteins placed by automatic annotation (unreviewed entries).

Sub-pathway: ppGpp from GTP
Step 1 of 2: GTP diphosphokinase (EC 2.7.6.5). Genes: relA (TAE01_23040, A0A512D207)
  GTP + ATP = guanosine 3'-diphosphate 5'-triphosphate + AMP [RHEA:22088]

Pathway: ppGpp biosynthesis (purine metabolism) in Terrabacter aerolatus.
